Organism: Streptomyces roseirectus. Proteins placed by automatic annotation (unreviewed entries).

Sub-pathway: 2-amino-4-hydroxy-6-hydroxymethyl-7,8-dihydropteridine diphosphate from 7,8-dihydroneopterin triphosphate
Step 3 of 4: dihydroneopterin aldolase (EC 4.1.2.25). Genes: folB (IAG44_17365, A0A7H0IE13)
  7,8-dihydroneopterin = 6-hydroxymethyl-7,8-dihydropterin + glycolaldehyde [RHEA:10540]
Step 4 of 4: 2-amino-4-hydroxy-6-hydroxymethyldihydropteridine diphosphokinase (EC 2.7.6.3). Genes: folK (IAG44_17370, A0A7H0IE14)
  6-hydroxymethyl-7,8-dihydropterin + ATP = (7,8-dihydropterin-6-yl)methyl diphosphate + AMP + H(+) [RHEA:11412]

Sub-pathway: 5,6,7,8-tetrahydrofolate from 7,8-dihydrofolate
Step 1 of 1: dihydrofolate reductase (EC 1.5.1.3). Genes: IAG44_00660 (A0A7H0IRU2)
  (6S)-5,6,7,8-tetrahydrofolate + NADP(+) = 7,8-dihydrofolate + NADPH + H(+) [RHEA:15009]

Not placed at a step:
Other members. Genes: folP (IAG44_13645, A0A7H0IC70)

Pathway: tetrahydrofolate biosynthesis (cofactor biosynthesis) in Streptomyces roseirectus.
